Organism: Cytobacillus depressus. Proteins placed by automatic annotation (unreviewed entries).

Sub-pathway: 2-oxobutanoate from L-threonine
Step 1 of 1: threonine ammonia-lyase (EC 4.3.1.19). Genes: ilvA (F7731_01030, A0A6L3VEU8)
  L-threonine = 2-oxobutanoate + NH4(+) [RHEA:22108]

Sub-pathway: L-isoleucine from 2-oxobutanoate
Step 1 of 4: acetolactate synthase (EC 2.2.1.6). Genes: ilvN (F7731_04170, A0A6L3VDY0), ilvB (F7731_04175, A0A6L3VH65)
  2 pyruvate + H(+) = (2S)-2-acetolactate + CO2 [RHEA:25249]
Step 2 of 4: ketol-acid reductoisomerase (NADP(+)) (EC 1.1.1.86); ketol-acid reductoisomerase [NAD(P)(+)] (EC 1.1.1.383). Genes: ilvC (F7731_04165, A0A6L3VCC1)
  (2R)-2,3-dihydroxy-3-methylbutanoate + NADP(+) = (2S)-2-acetolactate + NADPH + H(+) [RHEA:22068]
  (2R,3R)-2,3-dihydroxy-3-methylpentanoate + NADP(+) = (S)-2-ethyl-2-hydroxy-3-oxobutanoate + NADPH + H(+) [RHEA:13493]
Step 3 of 4: dihydroxy-acid dehydratase (EC 4.2.1.9). Genes: ilvD (F7731_00680, A0A6L3VHY8)
  (2R)-2,3-dihydroxy-3-methylbutanoate = 3-methyl-2-oxobutanoate + H2O [RHEA:24809]
  (2R,3R)-2,3-dihydroxy-3-methylpentanoate = (S)-3-methyl-2-oxopentanoate + H2O [RHEA:27694]
Step 4 of 4: branched-chain-amino-acid transaminase (EC 2.6.1.42). Genes: F7731_20540 (A0A6L3V1J6)
  L-isoleucine + 2-oxoglutarate = (S)-3-methyl-2-oxopentanoate + L-glutamate [RHEA:24801]
  L-leucine + 2-oxoglutarate = 4-methyl-2-oxopentanoate + L-glutamate [RHEA:18321]
  L-valine + 2-oxoglutarate = 3-methyl-2-oxobutanoate + L-glutamate [RHEA:24813]

Pathway: L-isoleucine biosynthesis (amino-acid biosynthesis) in Cytobacillus depressus.
